Molybdopterin biosynthesis in Nocardia uniformis

Class: Cofactor biosynthesis. Proteins placed by automatic annotation (unreviewed entries).

Member: molybdopterin molybdotransferase (EC 2.10.1.1). Genes: HLB23_09770 (A0A849BU60), HLB23_07020 (A0A849C3R9), HLB23_30705 (A0A849CCM4)
  adenylyl-molybdopterin + molybdate = Mo-molybdopterin + AMP + H(+) [RHEA:35047]
Member: GTP 3',8-cyclase (EC 4.1.99.22). Genes: moaA (HLB23_30700, A0A849CF76)
  GTP + AH2 + S-adenosyl-L-methionine = (8S)-3',8-cyclo-7,8-dihydroguanosine 5'-triphosphate + 5'-deoxyadenosine + L-methionine + A + H(+) [RHEA:49576]
Member: cyclic pyranopterin monophosphate synthase (EC 4.6.1.17). Genes: moaC (HLB23_30715, A0A849C6C4)
  (8S)-3',8-cyclo-7,8-dihydroguanosine 5'-triphosphate = cyclic pyranopterin phosphate + diphosphate [RHEA:49580]
